EMBL GEMs Legionella rubrilucens WA 270A C2: TCA cycle
Organism: Legionella rubrilucens WA 270A C2
4 reactions and 4 genes.
The model file names no subsystems; reactions are grouped by the subsystem or pathway that their identifiers have in BiGG, VMH, KEGG or MetaCyc, so a group may be only a fragment of its pathway.

reaction | equation | compartment | EC | gene rule | PMID
2-oxoglutarate synthase (rev) | 2-Oxoglutarate + CoA + H+ + Oxidized ferredoxin => CO2 + Succinyl-CoA + Reduced ferredoxin | cytosol | 1.2.7.3 | - | -
Pyruvate carboxylase | ATP + Bicarbonate + Pyruvate => ADP + H+ + Oxaloacetate + Phosphate | cytosol | 6.4.1.1 | WP_058531761.1 | -
Pyruvate dehydrogenase (dihydrolipoamide dehydrogenase) reversible | NAD+ + Dihydrolipoamide => H+ + NADH + Lipoamide | cytosol | 1.8.1.4 | WP_058530978.1 or WP_058532681.1 | -
Oxoglutarate dehydrogenase (lipoamide) | 2-Oxoglutarate + H+ + Lipoamide <=> CO2 + S Succinyldihydrolipoamide | cytosol | 1.2.4.2 | WP_058531775.1 | -